Reactions with no subsystem in Ancylobacter rudongensis CGMCC 1 1761
Subsystem of EMBL GEMs Ancylobacter rudongensis CGMCC 1 1761, a genome-scale metabolic model of Ancylobacter rudongensis CGMCC 1 1761. It holds 14 reactions and 13 genes.

1. Alcohol dehydrogenase (ethanol, NADP) (ALCD2yi), EC 1.1.1.71
   Acetaldehyde + H+ + NADPH -> Ethanol + NADP+  (cytosol)
   Genes: WP_091437859.1

2. Alcohol dehydrogenase (propanol) (ALCD3), EC 1.1.1.202
   NAD+ + 1-Propanol <-> H+ + NADH + Propanal  (cytosol)
   Genes: WP_091439354.1

3. Glutaredoxin reductase (GRXR), EC 1.8.4.2
   Glutaredoxin (oxidized) + 2 Reduced glutathione -> Glutaredoxin (reduced) + Oxidized glutathione  (cytosol)
   Genes: WP_018391434.1 or WP_091441899.1

4. SCYSSL (SCYSSL_1)
   2 Reduced glutathione + S-Sulfo-L-cysteine <-> L-Cysteine + Oxidized glutathione + H+ + Sulfite  (cytosol)

5. Cysteine lyase (nadph) (CYSLY3)
   L-Cysteine + H+ + NADPH -> L-Alanine + Hydrogen sulfide + NADP+  (cytosol)
   Genes: WP_091440341.1

6. Biomass reaction (Growth)
   0.000215957 10-Formyltetrahydrofolate + 0.497466 L-Alanine + 0.000215957 S-Adenosyl-L-methionine + 0.286451 L-Arginine + 0.233442 L-Asparagine + 0.233442 L-Aspartate + 52.4155 ATP + 0.00504062 Calcium + 0.00504062 Chloride + 0.000557809 CoA + 9.68419e-05 Co2+ + 0.129292 CTP + 0.000686609 Cu2+ + 0.0886878 L-Cysteine + 0.0253397 DATP + 0.0261638 DCTP + 0.0261638 DGTP + 0.0253397 DTTP + 0.000215957 FAD + 0.00650293 Fe2+ + 0.00756142 Fe3+ + 0.254849 L-Glutamine + 0.254849 L-Glutamate + 0.59329 Glycine + 0.208303 GTP + 47.0666 H2O + 0.0917461 L-Histidine + 0.281354 L-Isoleucine + 0.189029 Potassium + 0.436303 L-Leucine + 0.332324 L-Lysine + 0.148832 L-Methionine + 0.00840103 Magnesium + 0.000215957 5,10-Methylenetetrahydrofolate + 0.000669178 Mn2+ + 9.68419e-05 Menaquinol 8 + 0.00177318 NAD+ + 0.000432883 NADP+ + 0.179414 L-Phenylalanine + 0.214074 L-Proline + 0.000215957 Pyridoxal 5'-phosphate + 0.000215957 Riboflavin + 0.208977 L-Serine + 0.004201 Sulfate + 0.000215957 5,6,7,8-Tetrahydrofolate + 0.000215957 Thiamine diphosphate + 0.245675 L-Threonine + 0.0550478 L-Tryptophan + 0.133541 L-Tyrosine + 0.0968419 Undecaprenyl-diphospho-N-acetylmuramoyl-(N-acetylglucosamine)-L-ala-D-glu-meso-2,6-diaminopimeloyl-D-ala-D-ala + 0.139553 UTP + 0.409798 L-Valine + 0.000330231 Zinc -> 52.2462 ADP + 52.2462 H+ + 52.242 Phosphate + 0.749462 Diphosphate  (cytosol)

7. 3 hydroxyacyl CoA dehydrogenase  acetoacetyl CoA (HACD1_2)
   Acetoacetyl-CoA + H+ + NADH <-> NAD+ + S 3 Hydroxybutyryl CoA  (cytosol)
   Genes: WP_091442273.1

8. 3 hydroxyacyl CoA dehydratase  3 hydroxybutanoyl CoA (ECOAH1_2)
   S 3 Hydroxybutyryl CoA <-> Crotonoyl-CoA + H2O  (cytosol)
   Genes: WP_091439344.1

9. Hydroxymethylglutaryl CoA synthase (ir) (HMGCOASi), EC 2.3.3.10
   Acetoacetyl-CoA + Acetyl-CoA + H2O -> CoA + H+ + Hydroxymethylglutaryl CoA  (cytosol)

10. NADH oxidase (NOX), EC 1.6.3.3
   H+ + NADH + O2 -> Hydrogen peroxide + NAD+  (cytosol)
   Genes: WP_091443750.1 and WP_091443752.1

11. Phosphoglycerate kinase (PGK_1)
   3-Phospho-D-glyceroyl phosphate + ADP <-> 3-Phospho-D-glycerate + ATP  (cytosol)
   Genes: WP_091441599.1

12. Phosphoglycerate mutase (PGM_1), EC 5.4.2.12
   3-Phospho-D-glycerate <-> D-Glycerate 2-phosphate  (cytosol)
   Genes: WP_091438081.1

13. Succinyldiaminopimelate transaminase (SDPTAi), EC 2.6.1.17
   L-Glutamate + N-Succinyl-2-L-amino-6-oxoheptanedioate -> 2-Oxoglutarate + N-Succinyl-LL-2,6-diaminoheptanedioate  (cytosol)
   Genes: WP_091438443.1

14. Xylose isomerase (XYLI2i), EC 5.3.1.5
   D-Fructose -> D-Glucose  (cytosol)
   Genes: WP_091435911.1

Genes: WP_091437859.1, WP_091439354.1, WP_091440341.1, WP_091439344.1, WP_018391434.1, WP_091441899.1, WP_091442273.1, WP_091443750.1, WP_091443752.1, WP_091441599.1, WP_091438081.1, WP_091438443.1, WP_091435911.1